superpathway of guanosine nucleotides de novo biosynthesis I

Organism: Arabidopsis thaliana Ler
Source: LerCyc enzyme list, placed on PMN pathways by enzyme name (computationally predicted pathway/genome database)

Reactions in order:
[guanosine ribonucleotides de novo biosynthesis]
1. IMP + H2O + NAD+ <=> XMP + NADH + H+ (EC 1.1.1.205; IMP-DEHYDROG-RXN)
   enzyme: inosine 5'-monophosphate dehydrogenase, encoded by GENE-AXX17_AT1G74260, GENE-AXX17_AT1G17130
2. XMP + H2O + L-glutamine + ATP => 2 H+ + L-glutamate + GMP + diphosphate + AMP (EC 6.3.5.2; GMP-SYN-GLUT-RXN)
   enzyme: xanthosine-5'-phosphate:L-glutamine amido-ligase (AMP-forming), encoded by GENE-AXX17_AT1G57100
3. ATP + GMP <=> ADP + GDP (EC 2.7.4.8; GUANYL-KIN-RXN)
   enzyme: guanylate kinase, encoded by GENE-AXX17_AT2G39170, GENE-AXX17_AT3G52120, GENE-AXX17_AT3G05920
4. ATP + GDP => ADP + GTP (EC 2.7.4.6; GDPKIN-RXN)
   no enzyme is linked to this step in the database
[guanosine deoxyribonucleotides de novo biosynthesis I]
5. GDP + a reduced thioredoxin => dGDP + an oxidized thioredoxin + H2O (EC 1.17.4.1; GDPREDUCT-RXN)
   enzyme: ribonucleoside-diphosphate reductase, encoded by GENE-AXX17_AT3G25090, GENE-AXX17_AT2G17330, GENE-AXX17_AT5G38690, GENE-AXX17_AT3G29500
6. ATP + dGDP => ADP + dGTP (EC 2.7.4.6; DGDPKIN-RXN)
   no enzyme is linked to this step in the database

Genes (10): GENE-AXX17_AT1G74260, GENE-AXX17_AT1G17130, GENE-AXX17_AT1G57100, GENE-AXX17_AT2G39170, GENE-AXX17_AT3G52120, GENE-AXX17_AT3G05920, GENE-AXX17_AT3G25090, GENE-AXX17_AT2G17330, GENE-AXX17_AT5G38690, GENE-AXX17_AT3G29500

Identifier: PWY-7228
Pathway class: Purine Nucleotide De Novo Biosynthesis
Sub-pathways: guanosine deoxyribonucleotides de novo biosynthesis I; guanosine ribonucleotides de novo biosynthesis
Linked pathways: IMP -> Inosine-5'-phosphate Biosynthesis
Evidence in the reference record: computational
